# Vesicle trafficking > post-Golgi trafficking > vesicle tethering > RAB-GTPase membrane association > RAB-GDI displacement factor (GDF) activities

Organism: Oropetium thomaeum
Source: MapMan bin assignment (PLAZA 5.0)

Vesicle trafficking > post-Golgi trafficking > vesicle tethering > RAB-GTPase membrane association > RAB-GDI displacement factor (GDF) activities > A-class Rab-GDF protein (1):
Ot_Chr5_gn36069

Vesicle trafficking > post-Golgi trafficking > vesicle tethering > RAB-GTPase membrane association > RAB-GDI displacement factor (GDF) activities > B-G-class Rab-GDF protein (5):
Ot_Chr2_gn32827, Ot_Chr3_g18750, Ot_Chr3_g22977, Ot_Chr4_g07511, Ot_Chr5_gn36630

Vesicle trafficking > post-Golgi trafficking > vesicle tethering > RAB-GTPase membrane association > RAB-GDI displacement factor (GDF) activities > H-class Rab-GDF protein (1):
Ot_Chr2_g26191

Identifier: 22.3.4.4.3
Parent bin: Vesicle trafficking > post-Golgi trafficking > vesicle tethering > RAB-GTPase membrane association
Child terms with annotated genes: Vesicle trafficking > post-Golgi trafficking > vesicle tethering > RAB-GTPase membrane association > RAB-GDI displacement factor (GDF) activities > A-class Rab-GDF protein (1); Vesicle trafficking > post-Golgi trafficking > vesicle tethering > RAB-GTPase membrane association > RAB-GDI displacement factor (GDF) activities > B-G-class Rab-GDF protein (5); Vesicle trafficking > post-Golgi trafficking > vesicle tethering > RAB-GTPase membrane association > RAB-GDI displacement factor (GDF) activities > H-class Rab-GDF protein (1)
